canavanine degradation

Organism: Oryza sativa japonica Nipponbare
Source: RiceCyc 3.0 (computationally predicted pathway/genome database)

Identifier: PWY-31
Pathway class: Nitrogen containing secondary compounds
Expected taxonomic range: Fabaceae
Evidence: computational

Reactions in order:
1. canavanine + H2O => L-canaline + urea (EC 3.5.3.1; RXN-34)
   enzyme: arginase, encoded by LOC_Os04g01590.1 (LOC_OS04G01590.1)
2. H2O + urea => 2 ammonia + CO2 (EC 3.5.1.5; UREASE-RXN)
   enzyme: urease, encoded by LOC_Os09g26180.1 (LOC_OS09G26180.1), LOC_Os01g60250.1 (LOC_OS01G60250.1)
   enzyme: urease accessory protein F, putative, expressed, encoded by LOC_Os02g07150.1 (LOC_OS02G07150.1)
3. L-canaline + NADPH => homoserine + ammonia + NADP+ (EC 1.6.6.-; RXN-35)
   no enzyme is linked to this step in the database
   follows step 1

Genes (4): LOC_Os04g01590.1, LOC_Os09g26180.1, LOC_Os02g07150.1, LOC_Os01g60250.1
